Pathway: Benzoate degradation - Pseudoalteromonas marina
KEGG pathway pmaa00362
Organism: Pseudoalteromonas marina (Prokaryotes > Bacteria > other Gammaproteobacteria > Pseudoalteromonas)
Projected from a reference pathway through KEGG orthologs, so not all of it need apply to this organism.
Class: Metabolism > Xenobiotics biodegradation and metabolism

## Reactions
* 3-Oxoadipyl-CoA => Succinyl-CoA + Acetyl-CoA. Succinyl-CoA + Acetyl-CoA <=> CoA + 3-Oxoadipyl-CoA (R00829, EC 2.3.1.16). Catalysed by acetyl-CoA acyltransferase: fadI (CPA52_11200), CPA52_15975.
* 3-Hydroxypimeloyl-CoA => 3-Oxopimeloyl-CoA. 3-Hydroxypimeloyl-CoA + NAD+ <=> 3-Oxopimeloyl-CoA + NADH + H+ (R05305, EC 1.1.1.35). Catalysed by 3-hydroxyacyl-CoA dehydrogenase / enoyl-CoA hydratase / 3-hydroxybutyryl-CoA epimerase: CPA52_11195; 3-hydroxyacyl-CoA dehydrogenase / enoyl-CoA hydratase / 3-hydroxybutyryl-CoA epimerase / enoyl-CoA isomerase: CPA52_15970.
* 3-Oxopimeloyl-CoA => Glutaryl-CoA. 3-Oxopimeloyl-CoA + CoA <=> Glutaryl-CoA + Acetyl-CoA (R05586, EC 2.3.1.16). Catalysed by acetyl-CoA acyltransferase: fadI, CPA52_15975.
* Crotonoyl-CoA => (S)-3-Hydroxybutanoyl-CoA. (S)-3-Hydroxybutanoyl-CoA <=> Crotonoyl-CoA + H2O (R03026, EC 4.2.1.17). Catalysed by 3-hydroxyacyl-CoA dehydrogenase / enoyl-CoA hydratase / 3-hydroxybutyryl-CoA epimerase: CPA52_11195; 3-hydroxyacyl-CoA dehydrogenase / enoyl-CoA hydratase / 3-hydroxybutyryl-CoA epimerase / enoyl-CoA isomerase: CPA52_15970.
* Acetoacetyl-CoA => Acetyl-CoA. 2 Acetyl-CoA <=> CoA + Acetoacetyl-CoA (R00238, EC 2.3.1.16, 2.3.1.9). Catalysed by acetyl-CoA C-acetyltransferase: CPA52_07800, CPA52_08425; acetyl-CoA acyltransferase: fadI, CPA52_15975.
* Glutaconyl-1-CoA => Crotonoyl-CoA. Glutaconyl-1-CoA <=> Crotonoyl-CoA + CO2 (R03028, EC 1.3.8.6, 7.2.4.5). Catalysed by carboxybiotin decarboxylase: CPA52_02885.
